Pathway: Biosynthesis of siderophore group nonribosomal peptides - Bacillus thuringiensis serovar konkukian 97-27
KEGG pathway btk01053
Organism: Bacillus thuringiensis serovar konkukian 97-27 (Prokaryotes > Bacteria > Bacilli > Bacillus)
The steps and any description are KEGG's general ones. This genome's genes are matched to them by orthology.
Class: Metabolism > Metabolism of terpenoids and polyketides

[Reactions]
- Chorismate <=> Isochorismate (R01717, EC 5.4.4.2). Catalysed by isochorismate synthase: entC (BT9727_2144); menaquinone-specific isochorismate synthase: menF (BT9727_4589).
- Isochorismate => (2S,3S)-2,3-Dihydro-2,3-dihydroxybenzoate. Isochorismate + H2O <=> (2S,3S)-2,3-Dihydro-2,3-dihydroxybenzoate + Pyruvate (R03037, EC 3.3.2.1). Catalysed by bifunctional isochorismate lyase / aryl carrier protein: entB (BT9727_2146).
- (2S,3S)-2,3-Dihydro-2,3-dihydroxybenzoate => 2,3-Dihydroxybenzoate. (2S,3S)-2,3-Dihydro-2,3-dihydroxybenzoate + NAD+ <=> 2,3-Dihydroxybenzoate + NADH + H+ (R01505, EC 1.3.1.28). Catalysed by 2,3-dihydro-2,3-dihydroxybenzoate dehydrogenase: entA (BT9727_2143).
- 2,3-Dihydroxybenzoate => Enterochelin. 6 ATP + 3 2,3-Dihydroxybenzoate + 3 L-Serine <=> Enterochelin + 6 AMP + 6 Diphosphate (R07644, EC 6.3.2.14). Catalysed by bifunctional isochorismate lyase / aryl carrier protein: entB; 2,3-dihydroxybenzoate---[aryl-carrier protein] ligase: entE (BT9727_2145).

[Other genes on the map]
- entF (BT9727_2147): nonribosomal peptide synthetase [K04780; EC 6.2.1.66]

[Compounds on the reference map, across all species]
Citrate; 2,3-Dihydroxybenzoate; 3,4-Dihydroxybenzoate; Chorismate; Spermidine; Salicylate; Isochorismate; 3-Dehydroshikimate; (2S,3S)-2,3-Dihydro-2,3-dihydroxybenzoate; Enterochelin; Vibriobactin; Pyochelin; Yersiniabactin; Mycobactin S; Corynebactin; Myxochelin A; Myxochelin B; 3,4-Dihydroxybenzoyl-[aryl-carrier protein]; (3,4-Dihydroxybenzoyl)adenylate; N-Citryl-spermidine; N1-(3,4-Dihydroxybenzoyl)-N8-citryl spermidine; N8,N'8-Citryl-bis(spermidine); N1-(3,4-Dihydroxybenzoyl)-N8,N'8-citryl-bis(spermidine); Petrobactin

[Related pathways]
- Phenylalanine, tyrosine and tryptophan biosynthesis
